Organism: Microbacterium schleiferi. Proteins placed by automatic annotation (unreviewed entries).

Sub-pathway: (S)-tetrahydrodipicolinate from L-aspartate
Step 1 of 4: aspartate kinase (EC 2.7.2.4). Genes: IT882_12350 (A0A7S8MVJ8)
  L-aspartate + ATP = 4-phospho-L-aspartate + ADP [RHEA:23776]
Step 2 of 4: aspartate-semialdehyde dehydrogenase (EC 1.2.1.11). Genes: asd (IT882_12340, A0A7S8MWL4)
  L-aspartate 4-semialdehyde + phosphate + NADP(+) = 4-phospho-L-aspartate + NADPH + H(+) [RHEA:24284]
Step 3 of 4: 4-hydroxy-tetrahydrodipicolinate synthase (EC 4.3.3.7). Genes: dapA (IT882_04975, A0A7S8MYT5)
  L-aspartate 4-semialdehyde + pyruvate = (2S,4S)-4-hydroxy-2,3,4,5-tetrahydrodipicolinate + H2O + H(+) [RHEA:34171]

Sub-pathway: DL-2,6-diaminopimelate from LL-2,6-diaminopimelate
Step 1 of 1: diaminopimelate epimerase (EC 5.1.1.7). Genes: dapF (IT882_05035, A0A7S8RHS5)
  (2S,6S)-2,6-diaminopimelate = meso-2,6-diaminopimelate [RHEA:15393]

Sub-pathway: L-lysine from DL-2,6-diaminopimelate
Step 1 of 1: diaminopimelate decarboxylase (EC 4.1.1.20). Genes: lysA (IT882_04185, A0A7S8RHC4)
  meso-2,6-diaminopimelate + H(+) = L-lysine + CO2 [RHEA:15101]

Pathway: L-lysine biosynthesis via DAP pathway (amino-acid biosynthesis) in Microbacterium schleiferi.
